Toll-like receptor signaling pathway - Ziziphus jujuba (Chinese jujube)
KEGG pathway zju04620
Organism: Ziziphus jujuba (Chinese jujube) (Eukaryotes > Plants > Eudicots > Buckthorn family)
Projected from a reference pathway through KEGG orthologs, so not all of it need apply to this organism.
Class: Organismal Systems > Immune system

Interactions and regulation (reference wiring, genes placed by orthology)
107432800 [MAP2K1] phosphorylates 107411133 [ERK].

Genes
107417389: putative BPI/LBP family protein At1g04970 isoform X1 [K05399]
107434329: putative BPI/LBP family protein At1g04970 [K05399]
107410932: rac-like GTP-binding protein RAC13 [K04392]
107418460: rac-like GTP-binding protein 3 [K04392]
107420406: rac-like GTP-binding protein RAC1 [K04392]
107424469: rac-like GTP-binding protein RHO1 [K04392]
107427496: rac-like GTP-binding protein 5 [K04392]
107431777: rac-like GTP-binding protein ARAC7 [K04392]
132803647: rac-like GTP-binding protein RAC2 isoform X2 [K04392]
107432800: mitogen-activated protein kinase kinase 6 [K04368; EC 2.7.12.2]
107411133: mitogen-activated protein kinase homolog NTF6 [K04371; EC 2.7.11.24]
